Novobiocin biosynthesis - Tatumella sp. TA1
KEGG pathway tatu00401
Organism: Tatumella sp. TA1 (Prokaryotes > Bacteria > Enterobacteria > Tatumella)
Derived from the reference map by orthology, which does not show that the pathway is active here.
Only part of this genome's gene assignments is listed here.
Class: Metabolism > Biosynthesis of other secondary metabolites

## Reactions
- L-Tyrosine <=> 3-(4-Hydroxyphenyl)pyruvate. L-Tyrosine + 2-Oxoglutarate <=> 3-(4-Hydroxyphenyl)pyruvate + L-Glutamate (R00734, EC 2.6.1.1). Catalysed by aspartate aminotransferase: EFZ10_05180.
- Prephenate => 3-(4-Hydroxyphenyl)pyruvate. Prephenate + NAD+ <=> 3-(4-Hydroxyphenyl)pyruvate + CO2 + NADH + H+ (R01728, EC 1.3.1.12). Catalysed by chorismate mutase / prephenate dehydrogenase: EFZ10_11225.
